A KEGG organism pathway
Organism: Tympanuchus pallidicinctus (lesser prairie-chicken) (Eukaryotes > Animals > Birds > Galliformes)
The steps and any description are KEGG's general ones. This genome's genes are matched to them by orthology.

Reaction sequence 1:
1) Lactosylceramide => GM3. CMP-N-acetylneuraminate + Lactosylceramide <=> CMP + GM3 (R05937, EC 2.4.3.9). Catalysed by lactosylceramide alpha-2,3-sialyltransferase (sialyltransferase 9): ST3GAL5 (128079831).
2) GM3 => GD3. CMP-N-acetylneuraminate + GM3 <=> CMP + GD3 (R05940, EC 2.4.3.8). Catalysed by alpha-N-acetylneuraminate alpha-2,8-sialyltransferase (sialyltransferase 8A): ST8SIA1 (128084524).
3) GD3 => GT3. CMP-N-acetylneuraminate + GD3 <=> CMP + GT3 (R05947, EC 2.4.3.8). Catalysed by alpha-N-acetyl-neuraminate alpha-2,8-sialyltransferase (sialyltransferase 8E): ST8SIA5 (128074442); alpha-N-acetylneuraminate alpha-2,8-sialyltransferase (sialyltransferase 8A): ST8SIA1.

Further reactions:
  Asialo-GM1 => GM1b. CMP-N-acetylneuraminate + Asialo-GM1 <=> CMP + GM1b (R05957, EC 2.4.3.2). Catalysed by beta-galactoside alpha-2,3-sialyltransferase (sialyltransferase 4A): ST3GAL1 (128090866); beta-galactoside alpha-2,3-sialyltransferase (sialyltransferase 4B): ST3GAL2 (128081745).
  GM1b => GD1c. CMP-N-acetylneuraminate + GM1b <=> CMP + GD1c (R05958). Catalysed by alpha-N-acetyl-neuraminate alpha-2,8-sialyltransferase (sialyltransferase 8E): ST8SIA5.
  GM1b => GD1a. CMP-N-acetylneuraminate + GM1b <=> CMP + GD1a (R05959, EC 2.4.3.7). Catalysed by N-acetylgalactosaminide alpha-2,6-sialyltransferase (sialyltransferase 7C): ST6GALNAC3 (128072245); N-acetylgalactosaminide alpha-2,6-sialyltransferase (sialyltransferase 7D): ST6GALNAC4 (128073190); N-acetylgalactosaminide alpha-2,6-sialyltransferase (sialyltransferase 7E): ST6GALNAC5 (128072367); N-acetylgalactosaminide alpha-2,6-sialyltransferase (sialyltransferase 7F): ST6GALNAC6 (128073189).
  GM1 => GD1a. CMP-N-acetylneuraminate + GM1 <=> CMP + GD1a (R05942, EC 2.4.3.2). Catalysed by beta-galactoside alpha-2,3-sialyltransferase (sialyltransferase 4A): ST3GAL1; beta-galactoside alpha-2,3-sialyltransferase (sialyltransferase 4B): ST3GAL2.
  GD1a => GT1a. CMP-N-acetylneuraminate + GD1a <=> CMP + GT1a (R05943, EC 2.4.3.-). Catalysed by alpha-N-acetyl-neuraminate alpha-2,8-sialyltransferase (sialyltransferase 8E): ST8SIA5.
  GD1a => GT1aalpha. CMP-N-acetylneuraminate + GD1a <=> CMP + GT1aalpha (R05945). Catalysed by N-acetylgalactosaminide alpha-2,6-sialyltransferase (sialyltransferase 7F): ST6GALNAC6.
  GM1 => GM2. GM1 + H2O <=> GM2 + D-Galactose (R06010, EC 3.2.1.23). Catalysed by beta-galactosidase: GLB1 (128086079).
  GM2 => GM3. GM2 + H2O <=> GM3 + N-Acetyl-D-galactosamine (R06004, EC 3.2.1.52). Catalysed by hexosaminidase: HEXA (128075136), HEXB (128089244).
  GD1b => GT1b. CMP-N-acetylneuraminate + GD1b <=> CMP + GT1b (R05949, EC 2.4.3.2). Catalysed by beta-galactoside alpha-2,3-sialyltransferase (sialyltransferase 4A): ST3GAL1; beta-galactoside alpha-2,3-sialyltransferase (sialyltransferase 4B): ST3GAL2.
  GT1b => GQ1b. CMP-N-acetylneuraminate + GT1b <=> CMP + GQ1b (R05950, EC 2.4.99.-). Catalysed by alpha-N-acetyl-neuraminate alpha-2,8-sialyltransferase (sialyltransferase 8E): ST8SIA5.
  GT1b => GQ1balpha. CMP-N-acetylneuraminate + GT1b <=> CMP + GQ1balpha (R05951). Catalysed by N-acetylgalactosaminide alpha-2,6-sialyltransferase (sialyltransferase 7F): ST6GALNAC6.

Other genes on the map:
  SLC33A1 (128082183): acetyl-coenzyme [K03372; EC 2.3.1.-]

Name of this pathway: Glycosphingolipid biosynthesis - ganglio series - Tympanuchus pallidicinctus (lesser prairie-chicken)
KEGG pathway tpai00604
Class: Metabolism > Glycan biosynthesis and metabolism

Modules complete in this genome:
  Glycosphingolipid biosynthesis, ganglio series, LacCer => GT3 (M00069)
